MapMan bin: DNA damage response > DNA-protein crosslink (DPC) repair > tyrosyl-DNA phosphodiesterase (TDP1)
Species: Medicago truncatula
Database: MapMan bin assignment (PLAZA 5.0)
Identifier: 14.10.1
Parent bin: DNA damage response > DNA-protein crosslink (DPC) repair

Genes assigned to this bin (1):
- Medtr7g050860
